Protein homeostasis > ubiquitin-proteasome system > 26S proteasome > 20S core particle > assembly > PAC3-PAC4 assembly chaperone dimer
Physcomitrium patens, MapMan bin assignment (MapMan store resource 542)

Identifier: 19.2.5.1.3.2
Parent bin: Protein homeostasis > ubiquitin-proteasome system > 26S proteasome > 20S core particle > assembly
Child terms with annotated genes: Protein homeostasis > ubiquitin-proteasome system > 26S proteasome > 20S core particle > assembly > PAC3-PAC4 assembly chaperone dimer > component PAC3 (1); Protein homeostasis > ubiquitin-proteasome system > 26S proteasome > 20S core particle > assembly > PAC3-PAC4 assembly chaperone dimer > component PAC4 (1)

Protein homeostasis > ubiquitin-proteasome system > 26S proteasome > 20S core particle > assembly > PAC3-PAC4 assembly chaperone dimer > component PAC3 (1):
pp3c26_1260v3.1

Protein homeostasis > ubiquitin-proteasome system > 26S proteasome > 20S core particle > assembly > PAC3-PAC4 assembly chaperone dimer > component PAC4 (1):
- pp3c9_17660v3.1
